UMP biosynthesis via de novo pathway in Listeria booriae

Class: Pyrimidine metabolism. Proteins placed by automatic annotation (unreviewed entries).

Sub-pathway: (S)-dihydroorotate from bicarbonate
Step 1 of 3: carbamoyl-phosphate synthase (glutamine-hydrolyzing) (EC 6.3.5.5); glutaminase (EC 3.5.1.2). Genes: carA (EP57_08250, A0A099W7Z7)
  hydrogencarbonate + L-glutamine + 2 ATP + H2O = carbamoyl phosphate + L-glutamate + 2 ADP + phosphate + 2 H(+) [RHEA:18633]
  L-glutamine + H2O = L-glutamate + NH4(+) [RHEA:15889]
Step 1 of 3: carbamoyl-phosphate synthase (glutamine-hydrolyzing) (EC 6.3.5.5); carbamoyl-phosphate synthase (ammonia) (EC 6.3.4.16). Genes: carB (EP57_08245, A0A099W6E0)
  hydrogencarbonate + L-glutamine + 2 ATP + H2O = carbamoyl phosphate + L-glutamate + 2 ADP + phosphate + 2 H(+) [RHEA:18633]
  hydrogencarbonate + NH4(+) + 2 ATP = carbamoyl phosphate + 2 ADP + phosphate + 2 H(+) [RHEA:18029]
Step 2 of 3: aspartate carbamoyltransferase (EC 2.1.3.2). Genes: pyrB (EP57_08260, A0A099W8X0)
  carbamoyl phosphate + L-aspartate = N-carbamoyl-L-aspartate + phosphate + H(+) [RHEA:20013]
Step 3 of 3: dihydroorotase (EC 3.5.2.3). Genes: pyrC (EP57_08255, A0A099W448)
  (S)-dihydroorotate + H2O = N-carbamoyl-L-aspartate + H(+) [RHEA:24296]

Sub-pathway: orotate from (S)-dihydroorotate (NAD(+) route)
Step 1 of 1: dihydroorotate dehydrogenase (NAD(+)) (EC 1.3.1.14). Genes: pyrD (EP57_08235, A0A099W8W6)
  (S)-dihydroorotate + NAD(+) = orotate + NADH + H(+) [RHEA:13513]
  (S)-dihydroorotate + A = orotate + AH2 [RHEA:18073]

Sub-pathway: UMP from orotate
Step 1 of 2: orotate phosphoribosyltransferase (EC 2.4.2.10). Genes: pyrE (EP57_08225, A0A099W7Z4)
  orotidine 5'-phosphate + diphosphate = orotate + 5-phospho-alpha-D-ribose 1-diphosphate [RHEA:10380]
Step 2 of 2: orotidine-5'-phosphate decarboxylase (EC 4.1.1.23). Genes: pyrF (EP57_08230, A0A099W443)
  orotidine 5'-phosphate + H(+) = UMP + CO2 [RHEA:11596]

Not placed at a step:
Other members. Genes: pyrK (EP57_08240, A0A099W703)
